Organism: Chlamydomonas reinhardtii
Source: MapMan bin assignment (PLAZA 5.0)

Permease (1):
- CHLRE_03g192050v5 (uncharacterized protein)

Ferroxidase (2):
CHLRE_09g393150v5 CHLRE_12g531200v5

Facilitator (2):
- CHLRE_12g546600v5 (uncharacterized protein)
- CHLRE_12g546550v5 (uncharacterized protein)

MapMan bin: Nutrient uptake > metal homeostasis > iron > non-vascular plant-specific uptake
Identifier: 25.4.2.3
Parent bin: Nutrient uptake > metal homeostasis > iron
Child terms with annotated genes: Nutrient uptake > metal homeostasis > iron > non-vascular plant-specific uptake > iron permease (FTR1) (1); Nutrient uptake > metal homeostasis > iron > non-vascular plant-specific uptake > ferroxidase (FOX1) (2); Nutrient uptake > metal homeostasis > iron > non-vascular plant-specific uptake > iron-uptake facilitator (FEA) (2)
